# Lipid metabolism > lipid A biosynthesis > UDP-N-acetylglucosamine O-acyltransferase (LpxA)

Organism: Utricularia gibba
Source: MapMan bin assignment (PLAZA 5.0)

Genes assigned to this bin (1):
- unitig_27.g24727

Identifier: 5.6.1
Parent bin: Lipid metabolism > lipid A biosynthesis
